A KEGG organism pathway
Organism: Simiduia agarivorans (Prokaryotes > Bacteria > other Gammaproteobacteria > Simiduia)
Genes are placed on KEGG's reference pathway by orthology. The organism may not use every step.

[Reactions]
Phosphatidylcholine <=> Arachidonate. Phosphatidylcholine + H2O <=> 1-Acyl-sn-glycero-3-phosphocholine + Arachidonate (R01317, EC 3.1.1.4). Catalysed by phospholipase A1/A2: M5M_11110.
Prostaglandin H2 <=> Prostaglandin D2 (R02266, EC 5.3.99.2). Catalysed by prostaglandin-H2 D-isomerase / glutathione transferase: M5M_17045.
Leukotriene A4 => Leukotriene B4. Leukotriene A4 + H2O <=> Leukotriene B4 (R03057, EC 3.3.2.6). Catalysed by leukotriene-A4 hydrolase: M5M_09545.

This pathway is Arachidonic acid metabolism - Simiduia agarivorans.
KEGG pathway saga00590
Class: Metabolism > Lipid metabolism
